Pentose and glucuronate interconversion in Cedecea lapagei

Class: Carbohydrate metabolism. Proteins placed by automatic annotation (unreviewed entries).

Member: glucuronate isomerase (EC 5.3.1.12). Genes: uxaC (NCTC11466_04038, A0A447V783)
  D-glucuronate = D-fructuronate [RHEA:13049]
  aldehydo-D-galacturonate = keto-D-tagaturonate [RHEA:27702]
Member: mannonate dehydratase (EC 4.2.1.8). Genes: uxuA (NCTC11466_04000, A0A3S4KWN8)
  D-mannonate = 2-dehydro-3-deoxy-D-gluconate + H2O [RHEA:20097]
